Glycerophospholipid metabolism in Bacillus mannanilyticus JCM 10596
Subsystem of EMBL GEMs Bacillus mannanilyticus JCM 10596, a genome-scale metabolic model of Bacillus mannanilyticus JCM 10596. It holds 94 reactions and 13 genes.
The model file names no subsystems; reactions are grouped by the subsystem or pathway that their identifiers have in BiGG, VMH, KEGG or MetaCyc, so a group may be only a fragment of its pathway.

1. Acyl-(acyl carrier protein):phosphate acyltransferase (C12:0) (ACPPAT120)
   Dodecanoyl-ACP (n-C12:0ACP) + H+ + Phosphate → Acyl carrier protein + Dodecanoly-phosphate (n-C12:0)  (cytosol)

2. Acyl-phosphate:glycerol-3-phosphate acyltransferase (C12:0) (APG3PAT120)
   Dodecanoly-phosphate (n-C12:0) + Glycerol 3-phosphate → 1-dodecanoyl-sn-glycerol 3-phosphate + H+ + Phosphate  (cytosol)
   Genes: WP_034682020.1

3. 1-tetradecanoyl-sn-glycerol 3-phosphate O-acyltransferase (n-C12:0) (AGPAT120), EC 2.3.1.51
   1-dodecanoyl-sn-glycerol 3-phosphate + Dodecanoyl-ACP (n-C12:0ACP) → Acyl carrier protein + 1,2-didodecanoyl-sn-glycerol 3-phosphate  (cytosol)
   Genes: WP_025025853.1 or WP_025028775.1

4. CDP-diacylglycerol synthetase (n-C12:0) (DASYN120), EC 2.7.7.41
   CTP + H+ + 1,2-didodecanoyl-sn-glycerol 3-phosphate → CDP-1,2-didodecanoylglycerol + Diphosphate  (cytosol)
   Genes: WP_025028667.1

5. Phosphatidylglycerol synthase (n-C12:0) (PGSA120), EC 2.7.8.5
   CDP-1,2-didodecanoylglycerol + Glycerol 3-phosphate → CMP + H+ + Phosphatidylglycerophosphate (didodecanoyl, n-C12:0)  (cytosol)
   Genes: WP_025025728.1 or WP_025028516.1

6. Acyl-(acyl carrier protein):phosphate acyltransferase (C14:0) (ACPPAT140)
   H+ + Myristoyl-ACP (n-C14:0ACP) + Phosphate → Acyl carrier protein + Tetradecanoyl-phosphate (n-C14:0)  (cytosol)

7. Acyl-phosphate:glycerol-3-phosphate acyltransferase (C14:0) (APG3PAT140)
   Glycerol 3-phosphate + Tetradecanoyl-phosphate (n-C14:0) → 1-tetradecanoyl-sn-glycerol 3-phosphate + H+ + Phosphate  (cytosol)
   Genes: WP_034682020.1

8. 1-tetradecanoyl-sn-glycerol 3-phosphate O-acyltransferase (n-C14:0) (AGPAT140), EC 2.3.1.51
   1-tetradecanoyl-sn-glycerol 3-phosphate + Myristoyl-ACP (n-C14:0ACP) → Acyl carrier protein + 1,2-ditetradecanoyl-sn-glycerol 3-phosphate  (cytosol)
   Genes: WP_025025853.1 or WP_025028775.1

9. CDP-diacylglycerol synthetase (n-C14:0) (DASYN140), EC 2.7.7.41
   CTP + H+ + 1,2-ditetradecanoyl-sn-glycerol 3-phosphate → CDP-1,2-ditetradecanoylglycerol + Diphosphate  (cytosol)
   Genes: WP_025028667.1

10. Phosphatidylglycerol synthase (n-C14:0) (PGSA140)
   CDP-1,2-ditetradecanoylglycerol + Glycerol 3-phosphate → CMP + H+ + Phosphatidylglycerophosphate (ditetradecanoyl, n-C14:0)  (cytosol)
   Genes: WP_025025728.1 or WP_025028516.1

11. Acyl-(acyl carrier protein):phosphate acyltransferase (C14:1) (ACPPAT141)
   H+ + Phosphate + Cis-tetradec-7-enoyl-[acyl-carrier protein] (n-C14:1) → Acyl carrier protein + Tetradecanoyl-phosphate (n-C14:1)  (cytosol)

12. Acyl-phosphate:glycerol-3-phosphate acyltransferase (C14:1) (APG3PAT141)
   Glycerol 3-phosphate + Tetradecanoyl-phosphate (n-C14:1) → 1-tetradec-7-enoyl-sn-glycerol 3-phosphate + H+ + Phosphate  (cytosol)
   Genes: WP_034682020.1

13. 1-tetradec-7-enoyl-sn-glycerol 3-phosphate O-acyltransferase (n-C14:1) (AGPAT141), EC 2.3.1.51
   1-tetradec-7-enoyl-sn-glycerol 3-phosphate + Cis-tetradec-7-enoyl-[acyl-carrier protein] (n-C14:1) → Acyl carrier protein + 1,2-ditetradec-7-enoyl-sn-glycerol 3-phosphate  (cytosol)
   Genes: WP_025025853.1

14. Diacylglycerol kinase (n-C12:0) (DAGK120)
   1,2-Diacyl-sn-glycerol (didodecanoyl, n-C12:0) + ATP → ADP + H+ + 1,2-didodecanoyl-sn-glycerol 3-phosphate  (cytosol)
   Genes: WP_081792092.1

15. Diacylglycerol kinase (n-C14:0) (DAGK140)
   1,2-Diacyl-sn-glycerol (ditetradecanoyl, n-C14:0) + ATP → ADP + H+ + 1,2-ditetradecanoyl-sn-glycerol 3-phosphate  (cytosol)
   Genes: WP_081792092.1

16. Diacylglycerol kinase (n-C16:1) (DAGK161)
   1,2-Diacyl-sn-glycerol (dihexadec-9-enoyl, n-C16:1) + ATP → ADP + H+ + 1,2-dihexadec-9-enoyl-sn-glycerol 3-phosphate  (cytosol)
   Genes: WP_081792092.1

17. CDP-diacylglycerol synthetase (n-C16:1) (DASYN161), EC 2.7.7.41
   CTP + H+ + 1,2-dihexadec-9-enoyl-sn-glycerol 3-phosphate → CDP-1,2-dihexadec-9-enoylglycerol + Diphosphate  (cytosol)
   Genes: WP_025028667.1

18. Phosphatidylglycerol synthase (n-C16:1) (PGSA161), EC 2.7.8.5
   CDP-1,2-dihexadec-9-enoylglycerol + Glycerol 3-phosphate → CMP + H+ + Phosphatidylglycerophosphate (dihexadec-9-enoyl, n-C16:1)  (cytosol)
   Genes: WP_025025728.1 or WP_025028516.1

19. Diacylglycerol kinase (n-C18:0) (DAGK180)
   1,2-Diacyl-sn-glycerol (dioctadecanoyl, n-C18:0) + ATP → ADP + H+ + 1,2-dioctadecanoyl-sn-glycerol 3-phosphate  (cytosol)
   Genes: WP_081792092.1

20. CDP-diacylglycerol synthetase (n-C18:0) (DASYN180), EC 2.7.7.41
   CTP + H+ + 1,2-dioctadecanoyl-sn-glycerol 3-phosphate → CDP-1,2-dioctadecanoylglycerol + Diphosphate  (cytosol)
   Genes: WP_025028667.1

21. Phosphatidylglycerol synthase (n-C18:0) (PGSA180), EC 2.7.8.5
   CDP-1,2-dioctadecanoylglycerol + Glycerol 3-phosphate → CMP + H+ + Phosphatidylglycerophosphate (dioctadecanoyl, n-C18:0)  (cytosol)
   Genes: WP_025025728.1 or WP_025028516.1

22. Phosphatidylserine syntase (n-C18:0) (PSSA180), EC 2.7.8.8
   CDP-1,2-dioctadecanoylglycerol + L-Serine → CMP + H+ + Phosphatidylserine (dioctadecanoyl, n-C18:0)  (cytosol)
   Genes: WP_025028130.1

23. Phosphatidylserine decarboxylase (n-C18:0) (PSD180), EC 4.1.1.65
   H+ + Phosphatidylserine (dioctadecanoyl, n-C18:0) → CO2 + Phosphatidylethanolamine (dioctadecanoyl, n-C18:0)  (cytosol)

24. Diacylglycerol kinase (n-C18:1) (DAGK181)
   1,2-Diacyl-sn-glycerol (dioctadec-11-enoyl, n-C18:1) + ATP → ADP + H+ + 1,2-dioctadec-11-enoyl-sn-glycerol 3-phosphate  (cytosol)
   Genes: WP_081792092.1

25. CDP-diacylglycerol synthetase (n-C18:1) (DASYN181), EC 2.7.7.41
   CTP + H+ + 1,2-dioctadec-11-enoyl-sn-glycerol 3-phosphate → CDP-1,2-dioctadec-11-enoylglycerol + Diphosphate  (cytosol)
   Genes: WP_025028667.1

26. Phosphatidylglycerol synthase (n-C18:1) (PGSA181), EC 2.7.8.5
   CDP-1,2-dioctadec-11-enoylglycerol + Glycerol 3-phosphate → CMP + H+ + Phosphatidylglycerophosphate (dioctadec-11-enoyl, n-C18:1)  (cytosol)
   Genes: WP_025025728.1 or WP_025028516.1

27. Lysophospholipase L2 (2-acylglycerophosphotidate, n-C14:1) (LPLIPAL2A141), EC 3.1.1.5
   2-tetradec-7-enoyl-sn-glycerol 3-phosphate + H2O → Glycerol 3-phosphate + 2 H+ + Tetradecenoate (n-C14:1)  (cytosol)

28. Glycerol-3-phosphate acyltransferase (C16:0) (G3PAT160), EC 2.3.1.15
   Glycerol 3-phosphate + Palmitoyl-ACP (n-C16:0ACP) → 1-hexadecanoyl-sn-glycerol 3-phosphate + Acyl carrier protein  (cytosol)
   Genes: WP_034682020.1

29. 1-hexadecanoyl-sn-glycerol 3-phosphate O-acyltransferase (n-C16:0) (AGPAT160), EC 2.3.1.51
   1-hexadecanoyl-sn-glycerol 3-phosphate + Palmitoyl-ACP (n-C16:0ACP) → Acyl carrier protein + 1,2-dihexadecanoyl-sn-glycerol 3-phosphate  (cytosol)
   Genes: WP_025025853.1 or WP_025028775.1

30. CDP-diacylglycerol synthetase (n-C16:0) (DASYN160), EC 2.7.7.41
   CTP + H+ + 1,2-dihexadecanoyl-sn-glycerol 3-phosphate → CDP-1,2-dihexadecanoylglycerol + Diphosphate  (cytosol)
   Genes: WP_025028667.1

31. Phosphatidylglycerol synthase (n-C16:0) (PGSA160), EC 2.7.8.5
   CDP-1,2-dihexadecanoylglycerol + Glycerol 3-phosphate → CMP + H+ + Phosphatidylglycerophosphate (dihexadecanoyl, n-C16:0)  (cytosol)
   Genes: WP_025025728.1 or WP_025028516.1

32. Phosphatidylserine syntase (n-C16:0) (PSSA160), EC 2.7.8.8
   CDP-1,2-dihexadecanoylglycerol + L-Serine → CMP + H+ + Phosphatidylserine (dihexadecanoyl, n-C16:0)  (cytosol)
   Genes: WP_025028130.1

33. Phosphatidylserine decarboxylase (n-C16:0) (PSD160), EC 4.1.1.65
   H+ + Phosphatidylserine (dihexadecanoyl, n-C16:0) → CO2 + Phosphatidylethanolamine (dihexadecanoyl, n-C16:0)  (cytosol)

34. Glycerol-3-phosphate acyltransferase (C16:1) (G3PAT161), EC 2.3.1.15
   Glycerol 3-phosphate + Cis-hexadec-9-enoyl-[acyl-carrier protein] (n-C16:1) → 1-hexadec-9-enoyl-sn-glycerol 3-phosphate + Acyl carrier protein  (cytosol)
   Genes: WP_034682020.1

35. 1-hexadec-7-enoyl-sn-glycerol 3-phosphate O-acyltransferase (n-C16:1) (AGPAT161), EC 2.3.1.51
   1-hexadec-9-enoyl-sn-glycerol 3-phosphate + Cis-hexadec-9-enoyl-[acyl-carrier protein] (n-C16:1) → Acyl carrier protein + 1,2-dihexadec-9-enoyl-sn-glycerol 3-phosphate  (cytosol)
   Genes: WP_025025853.1 or WP_025028775.1

36. Glycerol-3-phosphate acyltransferase (C18:0) (G3PAT180), EC 2.3.1.15
   Glycerol 3-phosphate + Octadecanoyl-ACP (n-C18:0ACP) → 1-octadecanoyl-sn-glycerol 3-phosphate + Acyl carrier protein  (cytosol)
   Genes: WP_034682020.1

37. 1-octadecanoyl-sn-glycerol 3-phosphate O-acyltransferase (n-C18:0) (AGPAT180), EC 2.3.1.51
   1-octadecanoyl-sn-glycerol 3-phosphate + Octadecanoyl-ACP (n-C18:0ACP) → Acyl carrier protein + 1,2-dioctadecanoyl-sn-glycerol 3-phosphate  (cytosol)
   Genes: WP_025025853.1 or WP_025028775.1

38. Glycerol-3-phosphate acyltransferase (C18:1) (G3PAT181), EC 2.3.1.15
   Glycerol 3-phosphate + Cis-octadec-11-enoyl-[acyl-carrier protein] (n-C18:1) → 1-octadec-11-enoyl-sn-glycerol 3-phosphate + Acyl carrier protein  (cytosol)
   Genes: WP_034682020.1

39. 1-octadec-7-enoyl-sn-glycerol 3-phosphate O-acyltransferase (n-C18:1) (AGPAT181), EC 2.3.1.51
   1-octadec-11-enoyl-sn-glycerol 3-phosphate + Cis-octadec-11-enoyl-[acyl-carrier protein] (n-C18:1) → Acyl carrier protein + 1,2-dioctadec-11-enoyl-sn-glycerol 3-phosphate  (cytosol)
   Genes: WP_025025853.1 or WP_025028775.1

40. Glycerol 3 phosphate dehydrogenase  menaquinone 7 (G3PD4)
   Glycerol 3-phosphate + Menaquinone 7 → Dihydroxyacetone phosphate + Menaquinol 7  (cytosol)
   Genes: WP_025028476.1

41. 2-acyl-glycerophospho-ethanolamine acyltransferase (n-C14:1) (2AGPEAT141)
   2-Acyl-sn-glycero-3-phosphoethanolamine (n-C14:1) + ATP + Tetradecenoate (n-C14:1) → AMP + Phosphatidylethanolamine (ditetradec-7-enoyl, n-C14:1) + Diphosphate  (cytosol)
   Genes: WP_025027966.1

42. 2-acyl-glycerophospho-glycerol acyltransferase (n-C14:1) (2AGPGAT141)
   2-Acyl-sn-glycero-3-phosphoglycerol (n-C14:1) + ATP + Tetradecenoate (n-C14:1) → AMP + Phosphatidylglycerol (ditetradec-7-enoyl, n-C14:1) + Diphosphate  (cytosol)
   Genes: WP_025027966.1

43. Lysophospholipase L2 (2-acylglycerophosphotidate, n-C16:0) (LPLIPAL2A160), EC 3.1.1.5
   2-hexadecanoyl-sn-glycerol 3-phosphate + H2O → Glycerol 3-phosphate + 2 H+ + Hexadecanoate (n-C16:0)  (cytosol)

44. 2-acyl-glycerophospho-ethanolamine acyltransferase (n-C16:0) (2AGPEAT160), EC 2.3.1.40
   2-Acyl-sn-glycero-3-phosphoethanolamine (n-C16:0) + ATP + Hexadecanoate (n-C16:0) → AMP + Phosphatidylethanolamine (dihexadecanoyl, n-C16:0) + Diphosphate  (cytosol)
   Genes: WP_025027966.1

45. 2-acyl-glycerophospho-glycerol acyltransferase (n-C16:0) (2AGPGAT160)
   2-Acyl-sn-glycero-3-phosphoglycerol (n-C16:0) + ATP + Hexadecanoate (n-C16:0) → AMP + Phosphatidylglycerol (dihexadecanoyl, n-C16:0) + Diphosphate  (cytosol)
   Genes: WP_025027966.1

46. Lysophospholipase L2 (2-acylglycerophosphoethanolamine, n-C16:0) (LPLIPAL2E160), EC 3.1.1.5
   2-Acyl-sn-glycero-3-phosphoethanolamine (n-C16:0) + H2O → Sn-Glycero-3-phosphoethanolamine + H+ + Hexadecanoate (n-C16:0)  (cytosol)
   Genes: WP_025026376.1

47. Glycerophosphodiester phosphodiesterase (Glycerophosphoethanolamine) (GPDDA2), EC 3.1.4.46
   Sn-Glycero-3-phosphoethanolamine + H2O → Ethanolamine + Glycerol 3-phosphate + H+  (cytosol)
   Genes: WP_081791955.1 or WP_081792144.1

48. Lysophospholipase L2 (2-acylglycerophosphoethanolamine, n-C18:0) (LPLIPAL2E180), EC 3.1.1.5
   2-Acyl-sn-glycero-3-phosphoethanolamine (n-C18:0) + H2O → Sn-Glycero-3-phosphoethanolamine + H+ + Octadecanoate (n-C18:0)  (cytosol)
   Genes: WP_025026376.1

49. 2-acyl-glycerophospho-ethanolamine acyltransferase (n-C18:0) (2AGPEAT180), EC 2.3.1.40
   2-Acyl-sn-glycero-3-phosphoethanolamine (n-C18:0) + ATP + Octadecanoate (n-C18:0) → AMP + Phosphatidylethanolamine (dioctadecanoyl, n-C18:0) + Diphosphate  (cytosol)
   Genes: WP_025027966.1

50. 2-acyl-glycerophospho-glycerol acyltransferase (n-C18:0) (2AGPGAT180)
   2-Acyl-sn-glycero-3-phosphoglycerol (n-C18:0) + ATP + Octadecanoate (n-C18:0) → AMP + Phosphatidylglycerol (dioctadecanoyl, n-C18:0) + Diphosphate  (cytosol)
   Genes: WP_025027966.1

51. Lysophospholipase L2 (2-acylglycerophosphoglycerol, n-C12:0) (LPLIPAL2G120)
   2-Acyl-sn-glycero-3-phosphoglycerol (n-C12:0) + H2O → Dodecanoate (n-C12:0) + Glycerophosphoglycerol + H+  (cytosol)

52. 2-acyl-glycerophospho-ethanolamine acyltransferase (n-C12:0) (2AGPEAT120)
   2-Acyl-sn-glycero-3-phosphoethanolamine (n-C12:0) + ATP + Dodecanoate (n-C12:0) → AMP + Phosphatidylethanolamine (didodecanoyl, n-C12:0) + Diphosphate  (cytosol)
   Genes: WP_025027966.1

53. 2-acyl-glycerophospho-glycerol acyltransferase (n-C12:0) (2AGPGAT120)
   2-Acyl-sn-glycero-3-phosphoglycerol (n-C12:0) + ATP + Dodecanoate (n-C12:0) → AMP + Phosphatidylglycerol (didodecanoyl, n-C12:0) + Diphosphate  (cytosol)
   Genes: WP_025027966.1

54. Glycerophosphodiester phosphodiesterase (Glycerophosphoglycerol) (GPDDA4), EC 3.1.4.46
   Glycerophosphoglycerol + H2O → Glycerol + Glycerol 3-phosphate + H+  (cytosol)
   Genes: WP_081791955.1 or WP_081792144.1

55. Lysophospholipase L2 (2-acylglycerophosphoglycerol, n-C14:0) (LPLIPAL2G140)
   2-Acyl-sn-glycero-3-phosphoglycerol (n-C14:0) + H2O → Glycerophosphoglycerol + H+ + Tetradecanoate (n-C14:0)  (cytosol)

56. 2-acyl-glycerophospho-ethanolamine acyltransferase (n-C14:0) (2AGPEAT140)
   2-Acyl-sn-glycero-3-phosphoethanolamine (n-C14:0) + ATP + Tetradecanoate (n-C14:0) → AMP + Phosphatidylethanolamine (ditetradecanoyl, n-C14:0) + Diphosphate  (cytosol)
   Genes: WP_025027966.1

57. 2-acyl-glycerophospho-glycerol acyltransferase (n-C14:0) (2AGPGAT140)
   2-Acyl-sn-glycero-3-phosphoglycerol (n-C14:0) + ATP + Tetradecanoate (n-C14:0) → AMP + Phosphatidylglycerol (ditetradecanoyl, n-C14:0) + Diphosphate  (cytosol)
   Genes: WP_025027966.1

58. Lysophospholipase L2 (2-acylglycerophosphoglycerol, n-C16:0) (LPLIPAL2G160)
   2-Acyl-sn-glycero-3-phosphoglycerol (n-C16:0) + H2O → Glycerophosphoglycerol + H+ + Hexadecanoate (n-C16:0)  (cytosol)

59. Lysophospholipase L2 (2-acylglycerophosphoglycerol, n-C16:1) (LPLIPAL2G161)
   2-Acyl-sn-glycero-3-phosphoglycerol (n-C16:1) + H2O → Glycerophosphoglycerol + H+ + Hexadecenoate (n-C16:1)  (cytosol)

60. 2-acyl-glycerophospho-ethanolamine acyltransferase (n-C16:1) (2AGPEAT161)
   2-Acyl-sn-glycero-3-phosphoethanolamine (n-C16:1) + ATP + Hexadecenoate (n-C16:1) → AMP + Phosphatidylethanolamine (dihexadec-9enoyl, n-C16:1) + Diphosphate  (cytosol)
   Genes: WP_025027966.1

61. 2-acyl-glycerophospho-glycerol acyltransferase (n-C16:1) (2AGPGAT161)
   2-Acyl-sn-glycero-3-phosphoglycerol (n-C16:1) + ATP + Hexadecenoate (n-C16:1) → AMP + Phosphatidylglycerol (dihexadec-9-enoyl, n-C16:1) + Diphosphate  (cytosol)
   Genes: WP_025027966.1

62. Lysophospholipase L2 (2-acylglycerophosphoglycerol, n-C18:1) (LPLIPAL2G181)
   2-Acyl-sn-glycero-3-phosphoglycerol (n-C18:1) + H2O → Glycerophosphoglycerol + H+ + Octadecenoate (n-C18:1)  (cytosol)

63. 2-acyl-glycerophospho-ethanolamine acyltransferase (n-C18:1) (2AGPEAT181)
   2-Acyl-sn-glycero-3-phosphoethanolamine (n-C18:1) + ATP + Octadecenoate (n-C18:1) → AMP + Phosphatidylethanolamine (dioctadec-11-enoyl, n-C18:1) + Diphosphate  (cytosol)
   Genes: WP_025027966.1

64. 2-acyl-glycerophospho-glycerol acyltransferase (n-C18:1) (2AGPGAT181)
   2-Acyl-sn-glycero-3-phosphoglycerol (n-C18:1) + ATP + Octadecenoate (n-C18:1) → AMP + Phosphatidylglycerol (dioctadec-11-enoyl, n-C18:1) + Diphosphate  (cytosol)
   Genes: WP_025027966.1

65. Phosphatidate phosphatase (periplasmic, n-C12:0) (PAPA120pp)
   H2O + 1,2-didodecanoyl-sn-glycerol 3-phosphate → 1,2-Diacyl-sn-glycerol (didodecanoyl, n-C12:0) + Phosphate  (periplasm)

66. Phosphatidate phosphatase (periplasmic, n-C14:0) (PAPA140pp)
   H2O + 1,2-ditetradecanoyl-sn-glycerol 3-phosphate → 1,2-Diacyl-sn-glycerol (ditetradecanoyl, n-C14:0) + Phosphate  (periplasm)

67. Phosphatidate phosphatase (periplasmic, n-C16:1) (PAPA161pp)
   H2O + 1,2-dihexadec-9-enoyl-sn-glycerol 3-phosphate → 1,2-Diacyl-sn-glycerol (dihexadec-9-enoyl, n-C16:1) + Phosphate  (periplasm)

68. Phosphatidate phosphatase (periplasmic, n-C18:1) (PAPA181pp)
   H2O + 1,2-dioctadec-11-enoyl-sn-glycerol 3-phosphate → 1,2-Diacyl-sn-glycerol (dioctadec-11-enoyl, n-C18:1) + Phosphate  (periplasm)

69. Phosphatidylglycerol phosphate phosphatase (periplasm, n-C14:0) (PGPP120pp), EC 3.1.3.27
   H2O + Phosphatidylglycerophosphate (didodecanoyl, n-C12:0) → Phosphatidylglycerol (didodecanoyl, n-C12:0) + Phosphate  (periplasm)

70. Phospholipase A1 (phosphatidylglycerol, n-C12:0) (periplasm) (PLIPA1G120pp)
   H2O + Phosphatidylglycerol (didodecanoyl, n-C12:0) → 2-Acyl-sn-glycero-3-phosphoglycerol (n-C12:0) + Dodecanoate (n-C12:0) + H+  (periplasm)

71. Phosphatidylglycerol phosphate phosphatase (periplasm, n-C14:0) (PGPP140pp)
   H2O + Phosphatidylglycerophosphate (ditetradecanoyl, n-C14:0) → Phosphatidylglycerol (ditetradecanoyl, n-C14:0) + Phosphate  (periplasm)

72. Phospholipase A1 (phosphatidylglycerol, n-C14:0) (periplasm) (PLIPA1G140pp)
   H2O + Phosphatidylglycerol (ditetradecanoyl, n-C14:0) → 2-Acyl-sn-glycero-3-phosphoglycerol (n-C14:0) + H+ + Tetradecanoate (n-C14:0)  (periplasm)

73. Phosphatidylglycerol phosphate phosphatase (periplasm, n-C16:0) (PGPP160pp), EC 3.1.3.27
   H2O + Phosphatidylglycerophosphate (dihexadecanoyl, n-C16:0) → Phosphatidylglycerol (dihexadecanoyl, n-C16:0) + Phosphate  (periplasm)

74. Phospholipase A1 (phosphatidylglycerol, n-C16:0) (periplasm) (PLIPA1G160pp)
   H2O + Phosphatidylglycerol (dihexadecanoyl, n-C16:0) → 2-Acyl-sn-glycero-3-phosphoglycerol (n-C16:0) + H+ + Hexadecanoate (n-C16:0)  (periplasm)

75. Phosphatidylglycerol phosphate phosphatase (periplasm, n-C16:1) (PGPP161pp), EC 3.1.3.27
   H2O + Phosphatidylglycerophosphate (dihexadec-9-enoyl, n-C16:1) → Phosphatidylglycerol (dihexadec-9-enoyl, n-C16:1) + Phosphate  (periplasm)

76. Phospholipase A1 (phosphatidylglycerol, n-C16:1) (periplasm) (PLIPA1G161pp)
   H2O + Phosphatidylglycerol (dihexadec-9-enoyl, n-C16:1) → 2-Acyl-sn-glycero-3-phosphoglycerol (n-C16:1) + H+ + Hexadecenoate (n-C16:1)  (periplasm)

77. Phosphatidylglycerol phosphate phosphatase (periplasm, n-C18:0) (PGPP180pp), EC 3.1.3.27
   H2O + Phosphatidylglycerophosphate (dioctadecanoyl, n-C18:0) → Phosphatidylglycerol (dioctadecanoyl, n-C18:0) + Phosphate  (periplasm)

78. Cardiolipin synthase (periplasmic, n-C18:0) (CLPNS180pp)
   2 Phosphatidylglycerol (dioctadecanoyl, n-C18:0) ⇌ Cardiolipin (tetraoctadecanoyl, n-C18:0) + Glycerol  (periplasm)

79. Cardiolipin hydrolase (periplasm, n-C18:0) (CLPNH180pp)
   Cardiolipin (tetraoctadecanoyl, n-C18:0) + H2O → H+ + 1,2-dioctadecanoyl-sn-glycerol 3-phosphate + Phosphatidylglycerol (dioctadecanoyl, n-C18:0)  (periplasm)

80. Phosphatidate phosphatase (periplasmic, n-C18:0) (PAPA180pp)
   H2O + 1,2-dioctadecanoyl-sn-glycerol 3-phosphate → 1,2-Diacyl-sn-glycerol (dioctadecanoyl, n-C18:0) + Phosphate  (periplasm)

81. Phospholipase A1 (phosphatidylglycerol, n-C18:0) (periplasm) (PLIPA1G180pp)
   H2O + Phosphatidylglycerol (dioctadecanoyl, n-C18:0) → 2-Acyl-sn-glycero-3-phosphoglycerol (n-C18:0) + H+ + Octadecanoate (n-C18:0)  (periplasm)

82. Phosphatidylglycerol phosphate phosphatase (periplasm, n-C18:1) (PGPP181pp), EC 3.1.3.27
   H2O + Phosphatidylglycerophosphate (dioctadec-11-enoyl, n-C18:1) → Phosphatidylglycerol (dioctadec-11-enoyl, n-C18:1) + Phosphate  (periplasm)

83. Phospholipase A1 (phosphatidylglycerol, n-C18:1) (periplasm) (PLIPA1G181pp)
   H2O + Phosphatidylglycerol (dioctadec-11-enoyl, n-C18:1) → 2-Acyl-sn-glycero-3-phosphoglycerol (n-C18:1) + H+ + Octadecenoate (n-C18:1)  (periplasm)

84. Phospholipase A1 (phosphatidate, n-C14:1) (periplasm) (PLIPA1A141pp), EC 3.1.1.32
   H2O + 1,2-ditetradec-7-enoyl-sn-glycerol 3-phosphate → 2-tetradec-7-enoyl-sn-glycerol 3-phosphate + Tetradecenoate (n-C14:1)  (periplasm)

85. Phospholipase A1 (phosphatidate, n-C16:0) (periplasm) (PLIPA1A160pp), EC 3.1.1.32
   H2O + 1,2-dihexadecanoyl-sn-glycerol 3-phosphate → 2-hexadecanoyl-sn-glycerol 3-phosphate + Hexadecanoate (n-C16:0)  (periplasm)

86. Phospholipase A1 (phosphatidylethanolamine, n-C12:0) (periplasm) (PLIPA1E120pp)
   H2O + Phosphatidylethanolamine (didodecanoyl, n-C12:0) → 2-Acyl-sn-glycero-3-phosphoethanolamine (n-C12:0) + Dodecanoate (n-C12:0) + H+  (periplasm)

87. Phospholipase A1 (phosphatidylethanolamine, n-C14:0) (periplasm) (PLIPA1E140pp)
   H2O + Phosphatidylethanolamine (ditetradecanoyl, n-C14:0) → 2-Acyl-sn-glycero-3-phosphoethanolamine (n-C14:0) + H+ + Tetradecanoate (n-C14:0)  (periplasm)

88. Phospholipase A1 (phosphatidylethanolamine, n-C14:1) (periplasm) (PLIPA1E141pp)
   H2O + Phosphatidylethanolamine (ditetradec-7-enoyl, n-C14:1) → 2-Acyl-sn-glycero-3-phosphoethanolamine (n-C14:1) + H+ + Tetradecenoate (n-C14:1)  (periplasm)

89. Phospholipase A1 (phosphatidylethanolamine, n-C16:0) (periplasm) (PLIPA1E160pp), EC 3.1.1.32
   H2O + Phosphatidylethanolamine (dihexadecanoyl, n-C16:0) → 2-Acyl-sn-glycero-3-phosphoethanolamine (n-C16:0) + H+ + Hexadecanoate (n-C16:0)  (periplasm)

90. Phospholipase A1 (phosphatidylethanolamine, n-C16:1) (periplasm) (PLIPA1E161pp)
   H2O + Phosphatidylethanolamine (dihexadec-9enoyl, n-C16:1) → 2-Acyl-sn-glycero-3-phosphoethanolamine (n-C16:1) + H+ + Hexadecenoate (n-C16:1)  (periplasm)

91. Phospholipase A1 (phosphatidylethanolamine, n-C18:0) (periplasm) (PLIPA1E180pp), EC 3.1.1.32
   H2O + Phosphatidylethanolamine (dioctadecanoyl, n-C18:0) → 2-Acyl-sn-glycero-3-phosphoethanolamine (n-C18:0) + H+ + Octadecanoate (n-C18:0)  (periplasm)

92. Phospholipase A1 (phosphatidylethanolamine, n-C18:1) (periplasm) (PLIPA1E181pp)
   H2O + Phosphatidylethanolamine (dioctadec-11-enoyl, n-C18:1) → 2-Acyl-sn-glycero-3-phosphoethanolamine (n-C18:1) + H+ + Octadecenoate (n-C18:1)  (periplasm)

93. Phospholipase A1 (phosphatidylglycerol, n-C14:1) (periplasm) (PLIPA1G141pp)
   H2O + Phosphatidylglycerol (ditetradec-7-enoyl, n-C14:1) → 2-Acyl-sn-glycero-3-phosphoglycerol (n-C14:1) + H+ + Tetradecenoate (n-C14:1)  (periplasm)

94. Sulfite reductase (SO3R)
   5 H+ + 3 NADH + Sulfite → 3 H2O + Hydrogen sulfide + 3 NAD+  (cytosol)

Genes: WP_025027966.1, WP_025025853.1, WP_025028775.1, WP_034682020.1, WP_081792092.1, WP_025028667.1, WP_025028476.1, WP_081791955.1, WP_081792144.1, WP_025026376.1, WP_025025728.1, WP_025028516.1, WP_025028130.1